Organism: Eucalyptus grandis
Source: MapMan bin assignment (MapMan 3, Phytozome 201)

Genes assigned to this bin (1):
- 13(s)-hydroperoxy-9-(z),11(e)-octadecadienoic acid

MapMan bin: lipid metabolism
Identifier: 11.1041
Parent bin: lipid metabolism
